Riboflavin metabolism - Dendrobium catenatum
KEGG pathway dct00740
Organism: Dendrobium catenatum (Eukaryotes > Plants > Monocots > Orchid family)
Genes are placed on KEGG's reference pathway by orthology. The organism may not use every step.
Class: Metabolism > Metabolism of cofactors and vitamins

Riboflavin biosynthesis, plants and bacteria, GTP => riboflavin/FMN/FAD (module M00125, complete in this genome):
Step 1: GTP => 2,5-Diamino-6-(5-phospho-D-ribosylamino)pyrimidin-4(3H)-one. GTP + 4 H2O <=> Formate + 2,5-Diamino-6-(5-phospho-D-ribosylamino)pyrimidin-4(3H)-one + 2 Orthophosphate (R00425, EC 3.5.4.25). Catalysed by 3,4-dihydroxy 2-butanone 4-phosphate synthase / GTP cyclohydrolase II: 110097821, 110115750.
Step 2: 2,5-Diamino-6-(5-phospho-D-ribosylamino)pyrimidin-4(3H)-one => 5-Amino-6-(5'-phosphoribosylamino)uracil. 2,5-Diamino-6-(5-phospho-D-ribosylamino)pyrimidin-4(3H)-one + H2O <=> 5-Amino-6-(5'-phosphoribosylamino)uracil + Ammonia (R03459, EC 3.5.4.26). Catalysed by diaminohydroxyphosphoribosylaminopyrimidine deaminase / 5-amino-6-(5-phosphoribosylamino)uracil reductase: 110095477, 110104591.
Step 3: 5-Amino-6-(5'-phosphoribosylamino)uracil => 5-Amino-6-(5'-phospho-D-ribitylamino)uracil. 5-Amino-6-(5'-phospho-D-ribitylamino)uracil + NADP+ <=> 5-Amino-6-(5'-phosphoribosylamino)uracil + NADPH + H+ (R03458, EC 1.1.1.193). Catalysed by diaminohydroxyphosphoribosylaminopyrimidine deaminase / 5-amino-6-(5-phosphoribosylamino)uracil reductase: 110095477, 110104591.
Step 4: 5-Amino-6-(5'-phospho-D-ribitylamino)uracil => 5-Amino-6-(1-D-ribitylamino)uracil. 5-Amino-6-(5'-phospho-D-ribitylamino)uracil + H2O <=> 5-Amino-6-(1-D-ribitylamino)uracil + Orthophosphate (R07280, EC 3.1.3.104). Catalysed by FMN hydrolase / 5-amino-6-(5-phospho-D-ribitylamino)uracil phosphatase: 110113464, 110098496; 5-amino-6-(5-phospho-D-ribitylamino)uracil phosphatase: 110099993.
Step 5: New starting compound: D-Ribulose 5-phosphate => L-3,4-Dihydroxybutan-2-one 4-phosphate. D-Ribulose 5-phosphate <=> L-3,4-Dihydroxybutan-2-one 4-phosphate + Formate (R07281, EC 4.1.99.12). Catalysed by 3,4-dihydroxy 2-butanone 4-phosphate synthase / GTP cyclohydrolase II: 110097821, 110115750.
Step 6: 5-Amino-6-(1-D-ribitylamino)uracil + L-3,4-Dihydroxybutan-2-one 4-phosphate => 6,7-Dimethyl-8-(D-ribityl)lumazine. 5-Amino-6-(1-D-ribitylamino)uracil + L-3,4-Dihydroxybutan-2-one 4-phosphate <=> 6,7-Dimethyl-8-(D-ribityl)lumazine + 2 H2O + Orthophosphate (R04457, EC 2.5.1.78). Catalysed by 6,7-dimethyl-8-ribityllumazine synthase: 110113848.
Step 7: 6,7-Dimethyl-8-(D-ribityl)lumazine => Riboflavin. 2 6,7-Dimethyl-8-(D-ribityl)lumazine <=> Riboflavin + 5-Amino-6-(1-D-ribitylamino)uracil (R00066, EC 2.5.1.9). Catalysed by riboflavin synthase: 110106198.
Step 8: Riboflavin => FMN. ATP + Riboflavin <=> ADP + FMN (R00549, EC 2.7.1.26). Catalysed by riboflavin kinase: 110093106; riboflavin kinase / FMN hydrolase: 110095958, 110108380.
Step 9: FMN => FAD. ATP + FMN <=> Diphosphate + FAD (R00161, EC 2.7.7.2). Catalysed by FAD synthetase: 110116463.

Further reactions:
  FMN => Riboflavin. FMN + H2O <=> Riboflavin + Orthophosphate (R00548, EC 3.1.3.102, 3.1.3.2). Catalysed by tartrate-resistant acid phosphatase type 5: 110105488, 110100871; FMN hydrolase / 5-amino-6-(5-phospho-D-ribitylamino)uracil phosphatase: 110113464, 110098496; riboflavin kinase / FMN hydrolase: 110095958, 110108380.
  FAD => FMN. FAD + H2O <=> AMP + FMN (R00160, EC 3.6.1.18, 3.6.1.9). Catalysed by ectonucleotide pyrophosphatase/phosphodiesterase family member 1/3: 110109950; ADP-ribose/FAD diphosphatase: 110092687.
  Prenol => Dimethylallyl phosphate. Prenol + ATP <=> Dimethylallyl phosphate + ADP (R12897, EC 2.7.1.-). Catalysed by hydroxyethylthiazole kinase: 110099688.

Compounds on the reference map, across all species:
FAD; GTP; FMN; D-Ribulose 5-phosphate; Dimethylallyl diphosphate; Riboflavin; Ribitol; Reduced riboflavin; 5-Amino-6-(5'-phosphoribosylamino)uracil; 2,5-Diamino-6-(5-phospho-D-ribosylamino)pyrimidin-4(3H)-one; FADH2; Prenol; Lumichrome; Reduced FMN; Dimethylbenzimidazole; 6,7-Dimethyl-8-(D-ribityl)lumazine; 5-Amino-6-(5'-phospho-D-ribitylamino)uracil; 5-Amino-6-(1-D-ribitylamino)uracil; 7-Hydroxy-6-methyl-8-ribityllumazine; L-3,4-Dihydroxybutan-2-one 4-phosphate; 2-Amino-5-formylamino-6-(5-phospho-D-ribosylamino)pyrimidin-4(3H)-one; 2,5-Diamino-6-(5-phospho-D-ribitylamino)pyrimidin-4(3H)-one; Dimethylallyl phosphate; Prenylated FMNH2

Modules complete in this genome:
  Riboflavin biosynthesis, plants and bacteria, GTP => riboflavin/FMN/FAD (M00125)

Related pathways:
  Pentose phosphate pathway; Pentose and glucuronate interconversions; Purine metabolism; Porphyrin metabolism; Terpenoid backbone biosynthesis
